Organism: Christiangramia sabulilitoris. Proteins placed by automatic annotation (unreviewed entries).

Sub-pathway: menaquinol from 1,4-dihydroxy-2-naphthoate
Step 1 of 2: 1,4-dihydroxy-2-naphthoate polyprenyltransferase (EC 2.5.1.74). Genes: menA (FGM01_08050, A0A550I2Y4)
  an all-trans-polyprenyl diphosphate + 1,4-dihydroxy-2-naphthoate + H(+) = a 2-demethylmenaquinol + CO2 + diphosphate [RHEA:26478]
Step 2 of 2: demethylmenaquinone methyltransferase (EC 2.1.1.163). Genes: ubiE (FGM01_11115, A0A550HZ98)
  a 2-demethylmenaquinol + S-adenosyl-L-methionine = a menaquinol + S-adenosyl-L-homocysteine + H(+) [RHEA:42640]

Not placed at a step:
Member: 2-succinyl-5-enolpyruvyl-6-hydroxy-3-cyclohexene-1-carboxylic-acid synthase (EC 2.2.1.9). Genes: menD (FGM01_07015, A0A550I2H8)
  isochorismate + 2-oxoglutarate + H(+) = 5-enolpyruvoyl-6-hydroxy-2-succinyl-cyclohex-3-ene-1-carboxylate + CO2 [RHEA:25593]
Member: 1,4-dihydroxy-2-naphthoyl-CoA synthase (EC 4.1.3.36). Genes: menB (FGM01_06990, A0A550I2E7)
  2-succinylbenzoyl-CoA + H(+) = 1,4-dihydroxy-2-naphthoyl-CoA + H2O [RHEA:26562]

Pathway: menaquinone biosynthesis (quinol/quinone metabolism) in Christiangramia sabulilitoris.
